# Vesicle trafficking > endocytic trafficking > ubiquitylated cargo adaptation > cargo deubiquitination

Organism: Lolium perenne
Source: MapMan bin assignment (PLAZA 5.0)

Vesicle trafficking > endocytic trafficking > ubiquitylated cargo adaptation > cargo deubiquitination > deubiquitinase (AMSH) (3):
- V3.Lp_chr3_0G11418
- V3.Lp_chr3_0G14232
- V3.Lp_chr7_0.1G2316

Vesicle trafficking > endocytic trafficking > ubiquitylated cargo adaptation > cargo deubiquitination > deubiquitinase recruiting protein (BRO1) (1):
V3.Lp_chr1_0G9166

Identifier: 22.4.3.2
Parent bin: Vesicle trafficking > endocytic trafficking > ubiquitylated cargo adaptation
Child terms with annotated genes: Vesicle trafficking > endocytic trafficking > ubiquitylated cargo adaptation > cargo deubiquitination > deubiquitinase (AMSH) (3); Vesicle trafficking > endocytic trafficking > ubiquitylated cargo adaptation > cargo deubiquitination > deubiquitinase recruiting protein (BRO1) (1)
